Transferases: transferring nitrogenous groups (EC 2.6) in the metabolic network seed_Opt171101_1 of Streptococcus pneumoniae (strain ATCC BAA-255 / R6)

- L-Ornithine:2-oxo-acid aminotransferase (rxn00467): L-glutamate 5-semialdehyde + L-glutamate <=> 2-oxoglutarate + L-ornithine [cytoplasm]. EC 2.6.1.13
- L-Phenylalanine:2-oxoglutarate aminotransferase (rxn00493): 2-oxoglutarate + L-phenylalanine <=> 3-phenylpyruvate + L-glutamate [cytoplasm]. Genes: peg.35. EC 2.6.1.1, 2.6.1.42, 2.6.1.57, 2.6.1.9
- L-tyrosine:2-oxoglutarate aminotransferase (rxn00527): 2-oxoglutarate + L-tyrosine <=> 3-(4-hydroxyphenyl)pyruvate + L-glutamate [cytoplasm]. Genes: peg.35. EC 2.6.1.1, 2.6.1.5, 2.6.1.57, 2.6.1.9
- L-glutamine:D-fructose-6-phosphate isomerase (deaminating) (rxn00555): beta-D-fructose 6-phosphate + L-glutamine <=> alpha-D-glucosamine 6-phosphate + L-glutamate [cytoplasm]. Genes: peg.245. EC 2.6.1.16
- L-arogenate:2-oxoglutarate aminotransferase (rxn01270): L-aspartate + prephenate <=> oxaloacetate + L-arogenate [cytoplasm]. Genes: peg.35. EC 2.6.1.1, 2.6.1.78
- 4-Hydroxy-L-glutamate:2-oxoglutarate aminotransferase (rxn02339): 4-hydroxy-2-oxoglutarate + L-glutamate <=> 2-oxoglutarate + (4S)-4-hydroxy-L-glutamate [cytoplasm]. Genes: peg.1398 or peg.1806. EC 2.6.1.23
- L-Isoleucine:2-oxoglutarate aminotransferase (rxn01575): (S)-3-methyl-2-oxopentanoate + L-glutamate <=> L-isoleucine + 2-oxoglutarate [cytoplasm]. Genes: peg.758. EC 2.6.1.42
- L-Aspartate:2-oxoglutarate aminotransferase (rxn00260): L-aspartate + 2-oxoglutarate <=> oxaloacetate + L-glutamate [cytoplasm]. Genes: peg.1398 or peg.1806. EC 2.6.1.1
- L-Leucine:2-oxoglutarate aminotransferase (rxn00806): L-leucine + 2-oxoglutarate <=> 4-methyl-2-oxopentanoate + L-glutamate [cytoplasm]. Genes: peg.758. EC 2.6.1.42
- R04467 (rxn03086): 2-oxoglutarate + N-acetyl-(2S,6S)-2,6-diaminopimelate <=> L-2-acetamido-6-oxoheptanedioate + L-glutamate [cytoplasm]. Genes: peg.35. EC 2.6.1.-
- chorismate:L-glutamine aminotransferase (rxn01257): 4-amino-4-deoxychorismate + L-glutamate <=> chorismate + L-glutamine [cytoplasm]. Genes: peg.1634 or peg.582. EC 2.6.1.85
- L-Alanine:glyoxylate aminotransferase (rxn00272): L-alanine + glyoxylate <=> pyruvate + glycine [cytoplasm]. EC 2.6.1.44
- L-Valine:2-oxoglutarate aminotransferase (rxn00903): L-valine + 2-oxoglutarate <=> 3-methyl-2-oxobutanoate + L-glutamate [cytoplasm]. Genes: peg.758. EC 2.6.1.42
